Solute transport > porins > outer membrane porin (OEP23)
Glycine max, MapMan bin assignment (MapMan store resource 533)

Identifier: 24.4.3
Parent bin: Solute transport > porins

Genes assigned to this bin (1):
- LOC100527004 (uncharacterized LOC100527004)
